Organism: Malus domestica
Source: MapMan bin assignment (PLAZA 5.0)

Genes assigned to this bin (1):
- MD07G1289400

MapMan bin: Cell wall organisation > cutin and suberin > cuticular lipid formation > acyl-reduction pathway > wax ester synthase and diacylglycerol acyltransferase
Identifier: 21.9.1.6.2
Parent bin: Cell wall organisation > cutin and suberin > cuticular lipid formation > acyl-reduction pathway
